Organism: Siansivirga zeaxanthinifaciens CC-SAMT-1, genome GCF_000941055.1 (Bacteroidota); 9 of 11 orthologous groups of one pathway present.

- Cdd, Cytidine deaminase (COG0295; EC 3.5.4.5): AW14_RS01445 (WP_044637188.1, 160 aa)
- SsnA, Cytosine deaminase (COG0402; EC 3.5.4.1): AW14_RS00690 (WP_044637055.1, 459 aa)
- Upp, Uracil phosphoribosyltransferase (COG0035; EC 2.4.2.9): AW14_RS03490 (WP_044637556.1, 219 aa)
- PyrR, Uracil phosphoribosyltransferase (COG2065; EC 2.4.2.9): AW14_RS10850 (WP_044638823.1, 179 aa), AW14_RS13735 (WP_044639322.1, 167 aa)
- Udk, Uridine kinase (COG0572; EC 2.7.1.48): AW14_RS08550 (WP_044638438.1, 208 aa)
- NrdB, Ribonucleotide reductase beta subunit (COG0208; EC 1.17.4.1): AW14_RS03995 (WP_044637645.1, 326 aa)
- NrdA, Ribonucleotide reductase alpha subunit (COG0209; EC 1.17.4.1): AW14_RS03985 (WP_044637643.1, 829 aa), AW14_RS14105 (WP_044639384.1, 852 aa)
- Tdk, Thymidine kinase (COG1435; EC 2.7.1.21): AW14_RS04705 (WP_044637769.1, 215 aa)
- Udp, Uridine phosphorylase (COG2820; EC 2.4.2.3): AW14_RS11345 (WP_044638915.1, 289 aa)
Not found in this genome: DeoA (COG0213), URH1 (COG1957)

Pathway or system: Pyrimidine salvage.
